A KEGG organism pathway
Organism: Pseudomonas viridinivis (Prokaryotes > Bacteria > other Gammaproteobacteria > Pseudomonas)
Genes are placed on KEGG's reference pathway by orthology. The organism may not use every step.
Only part of this genome's gene assignments is listed here.

Reaction sequence 1 (genes listed for only part of it)
Step 1: 5-Phospho-alpha-D-ribose 1-diphosphate + L-Glutamine => 5-Phosphoribosylamine. 5-Phosphoribosylamine + Diphosphate + L-Glutamate <=> L-Glutamine + 5-Phospho-alpha-D-ribose 1-diphosphate + H2O (R01072, EC 2.4.2.14). Catalysed by amidophosphoribosyltransferase: purF (AABC73_20425).
Step 2: 5-Phosphoribosylamine => 5'-Phosphoribosylglycinamide. Reaction R04144.
Step 3: 5'-Phosphoribosylglycinamide => 5'-Phosphoribosyl-N-formylglycinamide. Reaction R04325 or R06974.
Step 4: 5'-Phosphoribosyl-N-formylglycinamide => 2-(Formamido)-N1-(5'-phosphoribosyl)acetamidine. ATP + 5'-Phosphoribosyl-N-formylglycinamide + L-Glutamine + H2O <=> ADP + Orthophosphate + 2-(Formamido)-N1-(5'-phosphoribosyl)acetamidine + L-Glutamate (R04463, EC 6.3.5.3). Catalysed by phosphoribosylformylglycinamidine synthase: purL (AABC73_06385).
Step 5: 2-(Formamido)-N1-(5'-phosphoribosyl)acetamidine => Aminoimidazole ribotide. ATP + 2-(Formamido)-N1-(5'-phosphoribosyl)acetamidine <=> ADP + Orthophosphate + Aminoimidazole ribotide (R04208, EC 6.3.3.1). Catalysed by phosphoribosylformylglycinamidine cyclo-ligase: purM (AABC73_21745).
Step 6: Aminoimidazole ribotide => 5-Carboxyamino-1-(5-phospho-D-ribosyl)imidazole. Reaction R07404.
Step 7: 5-Carboxyamino-1-(5-phospho-D-ribosyl)imidazole <=> 1-(5-Phospho-D-ribosyl)-5-amino-4-imidazolecarboxylate. Reaction R07405.
Step 8: 1-(5-Phospho-D-ribosyl)-5-amino-4-imidazolecarboxylate <=> 1-(5'-Phosphoribosyl)-5-amino-4-(N-succinocarboxamide)-imidazole. Reaction R04591.
Step 9: 1-(5'-Phosphoribosyl)-5-amino-4-(N-succinocarboxamide)-imidazole <=> 1-(5'-Phosphoribosyl)-5-amino-4-imidazolecarboxamide. 1-(5'-Phosphoribosyl)-5-amino-4-(N-succinocarboxamide)-imidazole <=> Fumarate + 1-(5'-Phosphoribosyl)-5-amino-4-imidazolecarboxamide (R04559, EC 4.3.2.2). Catalysed by adenylosuccinate lyase: purB (AABC73_10090).
Step 10: 1-(5'-Phosphoribosyl)-5-amino-4-imidazolecarboxamide => 1-(5'-Phosphoribosyl)-5-formamido-4-imidazolecarboxamide. 10-Formyltetrahydrofolate + 1-(5'-Phosphoribosyl)-5-amino-4-imidazolecarboxamide <=> Tetrahydrofolate + 1-(5'-Phosphoribosyl)-5-formamido-4-imidazolecarboxamide (R04560, EC 2.1.2.3). Catalysed by phosphoribosylaminoimidazolecarboxamide formyltransferase / IMP cyclohydrolase: purH (AABC73_03550).
Step 11: 1-(5'-Phosphoribosyl)-5-formamido-4-imidazolecarboxamide <=> IMP. IMP + H2O <=> 1-(5'-Phosphoribosyl)-5-formamido-4-imidazolecarboxamide (R01127, EC 3.5.4.10). Catalysed by phosphoribosylaminoimidazolecarboxamide formyltransferase / IMP cyclohydrolase: purH.

Reaction sequence 2 (genes listed for only part of it)
Step 1: IMP => N6-(1,2-Dicarboxyethyl)-AMP. Reaction R01135.
Step 2: N6-(1,2-Dicarboxyethyl)-AMP => AMP. N6-(1,2-Dicarboxyethyl)-AMP <=> Fumarate + AMP (R01083, EC 4.3.2.2). Catalysed by adenylosuccinate lyase: purB.
Step 3: AMP <=> ADP. Reaction R00127 or R00333.
Step 4: ADP <=> ATP. ATP + NDP <=> ADP + Nucleoside triphosphate (R00331, EC 2.7.4.6). Catalysed by nucleoside-diphosphate kinase: ndk (AABC73_06250).

Reaction sequence 3 (genes listed for only part of it)
Step 1: IMP => Xanthosine 5'-phosphate. Reaction R01130.
Step 2: Xanthosine 5'-phosphate => GMP. ATP + Xanthosine 5'-phosphate + Ammonia <=> AMP + Diphosphate + GMP (R01230, EC 6.3.5.2). Catalysed by GMP synthase (glutamine-hydrolysing): guaA (AABC73_06340). Alternatively: ATP + Xanthosine 5'-phosphate + L-Glutamine + H2O <=> AMP + Diphosphate + GMP + L-Glutamate (R01231, EC 6.3.5.2). Catalysed by GMP synthase (glutamine-hydrolysing): guaA.
Step 3: GMP <=> GDP. Reaction R00332.
Step 4: GDP <=> GTP. ATP + GDP <=> ADP + GTP (R00330, EC 2.7.4.6). Catalysed by nucleoside-diphosphate kinase: ndk.

Reaction sequence 4 (genes listed for only part of it)
Step 1: GMP => Guanosine. GMP + H2O <=> Guanosine + Orthophosphate (R01227, EC 3.1.3.5, 3.1.3.-). Catalysed by 5'/3'-nucleotidase: surE (AABC73_07260); GMP/IMP 5'-nucleotidase: yrfG (AABC73_01510).
Step 2: Guanosine <=> Guanine. Reaction R02147.
Step 3: Guanine => Xanthine. Guanine + H2O <=> Xanthine + Ammonia (R01676, EC 3.5.4.3). Catalysed by guanine deaminase: guaD (AABC73_08890).
Step 4: Xanthine => Urate. Reaction R02103 or R02107.

Further reactions
- IMP => Inosine. IMP + H2O <=> Inosine + Orthophosphate (R01126, EC 3.1.3.5, 3.1.3.-). Catalysed by 5'/3'-nucleotidase: surE; GMP/IMP 5'-nucleotidase: yrfG.
- AMP => Adenosine. AMP + H2O <=> Adenosine + Orthophosphate (R00183, EC 3.1.3.5). Catalysed by 5'/3'-nucleotidase: surE.
- 5-Hydroxy-2-oxo-4-ureido-2,5-dihydro-1H-imidazole-5-carboxylate => (S)-Allantoin. 5-Hydroxy-2-oxo-4-ureido-2,5-dihydro-1H-imidazole-5-carboxylate <=> (S)-Allantoin + CO2 (R06604, EC 4.1.1.97). Catalysed by 2-oxo-4-hydroxy-4-carboxy-5-ureidoimidazoline decarboxylase: uraD (AABC73_08860).
- (S)-Allantoin <=> Allantoate. (S)-Allantoin + H2O <=> Allantoate (R02425, EC 3.5.2.5). Catalysed by allantoinase: puuE (AABC73_08865).
- Allantoate <=> Urea. Allantoate + H2O <=> (S)-Ureidoglycolate + Urea (R02422, EC 3.5.3.4). Catalysed by allantoicase: alc (AABC73_08855).
- AMP => Adenine. AMP + H2O <=> Adenine + D-Ribose 5-phosphate (R00182, EC 3.2.2.4). Catalysed by AMP nucleosidase: amn (AABC73_24795).
- dADP <=> dATP. ATP + dADP <=> ADP + dATP (R01137, EC 2.7.4.6). Catalysed by nucleoside-diphosphate kinase: ndk.
- dAMP <=> Deoxyadenosine. dAMP + H2O <=> Deoxyadenosine + Orthophosphate (R02088, EC 3.1.3.5). Catalysed by 5'/3'-nucleotidase: surE.
- Xanthosine 5'-phosphate => Xanthosine. Xanthosine 5'-phosphate + H2O <=> Xanthosine + Orthophosphate (R02719, EC 3.1.3.5). Catalysed by 5'/3'-nucleotidase: surE.
- Urea => HCO3- + Ammonia. Urea + 2 H2O <=> HCO3- + 2 Ammonia (R13420, EC 3.5.1.5). Catalysed by urease subunit alpha: ureC (AABC73_03405).
- ATP => AMP. ATP + H2O <=> AMP + Diphosphate (R00087, EC 3.6.1.9). Catalysed by nucleoside triphosphate diphosphatase: mazG (AABC73_21770).
- dGDP <=> dGTP. ATP + dGDP <=> ADP + dGTP (R01857, EC 2.7.4.6). Catalysed by nucleoside-diphosphate kinase: ndk.
- dGMP <=> Deoxyguanosine. dGMP + H2O <=> Deoxyguanosine + Orthophosphate (R01968, EC 3.1.3.5). Catalysed by 5'/3'-nucleotidase: surE.
- N6-Succino-2-amino-2'-deoxyadenylate => dZMP. N6-Succino-2-amino-2'-deoxyadenylate <=> dZMP + Fumarate (R12851, EC 4.3.2.2). Catalysed by adenylosuccinate lyase: purB.
- dZDP => dZTP. dZDP + ATP <=> dZTP + ADP (R12853, EC 2.7.4.6). Catalysed by nucleoside-diphosphate kinase: ndk.
- GTP => GMP. GTP + H2O <=> GMP + Diphosphate (R00426, EC 3.6.1.9). Catalysed by nucleoside triphosphate diphosphatase: mazG.
- GTP => Guanosine 3'-diphosphate 5'-triphosphate. ATP + GTP <=> AMP + Guanosine 3'-diphosphate 5'-triphosphate (R00429, EC 2.7.6.5). Catalysed by GTP pyrophosphokinase: relA (AABC73_21775); GTP diphosphokinase / guanosine-3',5'-bis(diphosphate) 3'-diphosphatase: spoT (AABC73_28150).
- Guanosine 3',5'-bis(diphosphate) <=> GDP. Guanosine 3',5'-bis(diphosphate) + H2O <=> GDP + Diphosphate (R00336, EC 3.1.7.2). Catalysed by GTP diphosphokinase / guanosine-3',5'-bis(diphosphate) 3'-diphosphatase: spoT.
- IDP <=> ITP. ATP + IDP <=> ADP + ITP (R00722, EC 2.7.4.6). Catalysed by nucleoside-diphosphate kinase: ndk.
- ITP => IMP. ITP + H2O <=> IMP + Diphosphate (R00720, EC 3.6.1.66, 3.6.1.8). Catalysed by nucleoside triphosphate diphosphatase: mazG.
- ADP-ribose => D-Ribose 5-phosphate. ADP-ribose + H2O <=> AMP + D-Ribose 5-phosphate (R01054, EC 3.6.1.-). Catalysed by ADP compounds hydrolase: nudE (AABC73_01515).
- alpha-D-Ribose 1-phosphate <=> D-Ribose 5-phosphate (R01057, EC 5.4.2.2). Catalysed by phosphoglucomutase: pgm (AABC73_15305).
- dIDP <=> dITP. ATP + dIDP <=> ADP + dITP (R03530, EC 2.7.4.6). Catalysed by nucleoside-diphosphate kinase: ndk.
- 3'-AMP => Adenosine. 3'-AMP + H2O <=> Adenosine + Orthophosphate (R01562, EC 3.1.3.6). Catalysed by 5'/3'-nucleotidase: surE.
- Guanosine 3'-phosphate => Guanosine. Guanosine 3'-phosphate + H2O <=> Guanosine + Orthophosphate (R02148, EC 3.1.3.6). Catalysed by 5'/3'-nucleotidase: surE.
- Sulfate => Adenylyl sulfate. ATP + Sulfate <=> Diphosphate + Adenylyl sulfate (R00529, EC 2.7.7.4). Catalysed by sulfate adenylyltransferase subunit 2: cysD (AABC73_23930).

This pathway is Purine metabolism - Pseudomonas viridinivis.
KEGG pathway pvii00230
Class: Metabolism > Nucleotide metabolism

Modules complete in this genome
- De novo purine biosynthesis, PRPP + glutamine => IMP (M00048)
- Adenine ribonucleotide biosynthesis, IMP => ADP,ATP (M00049)
